Cysteine and methionine metabolism in Saccharomyces cerevisiae S288C
Subsystem of ecMitoYeast_batch (mitoYeast-GEM), a genome-scale metabolic model of Saccharomyces cerevisiae S288C. It holds 85 reactions and 40 genes.

1. 2,3-diketo-5-methylthio-1-phosphopentane degradation reaction (No1) (r_0013No1)
   5-(methylsulfanyl)-2,3-dioxopentyl phosphate + 3 H2O + 2.354e-05 holo_prot_P32626 + 2.354e-05 holo_prot_Q03677 -> 4-methylthio-2-oxobutanoate + formate + 6 H+ + phosphate  (cytoplasm)
   Genes: UTR4 [YEL038W] and ADI1 [YMR009W]

2. 2-oxo-4-methyl-3-carboxypentanoate decarboxylation (No1) (r_0029No1)
   (2S)-2-isopropyl-3-oxosuccinate + H+ + 2.2474e-07 holo_prot_P47176 -> 4-methyl-2-oxopentanoate + CO2  (cytoplasm)
   Genes: BAT2 [YJR148W]

3. leucine transaminase (reversible) (No1) (r_0699_REVNo1)
   4-methyl-2-oxopentanoate + L-glutamate + 2.584e-07 holo_prot_P47176 -> 2-oxoglutarate + L-leucine  (cytoplasm)
   Genes: BAT2 [YJR148W]

4. aspartate transaminase (No1) (r_0216No1)
   2-oxoglutarate + L-aspartate + 8.6266e-07 holo_prot_P23542 -> L-glutamate + oxaloacetate  (cytoplasm)
   Genes: AAT2 [YLR027C]

5. 2-aminoadipate transaminase (arm) (arm_r_0018)
   2-oxoadipic acid + L-glutamate -> pmet_r_0018  (cytoplasm)
   Genes: YER152C or ARO8 [YGL202W] or BNA3 [YJL060W]

6. 2-aminoadipate transaminase (No1) (r_0018No1)
   1.8038e-07 holo_prot_P10356 + pmet_r_0018 -> 2-oxoglutarate + L-2-aminoadipate  (cytoplasm)
   Genes: YER152C

7. isoleucine transaminase (No1) (r_0663No1)
   2-oxoglutarate + L-isoleucine + 2.584e-07 holo_prot_P47176 -> (S)-3-methyl-2-oxopentanoate + L-glutamate  (cytoplasm)
   Genes: BAT2 [YJR148W]

8. isoleucine transaminase (reversible) (No1) (r_0663_REVNo1)
   (S)-3-methyl-2-oxopentanoate + L-glutamate + 2.584e-07 holo_prot_P47176 -> 2-oxoglutarate + L-isoleucine  (cytoplasm)
   Genes: BAT2 [YJR148W]

9. L-erythro-4-hydroxyglutamate:2-oxoglutarate aminotransferase (No1) (r_0681No1)
   2-oxoglutarate + erythro-4-hydroxy-L-glutamic acid + 8.6266e-07 holo_prot_P23542 -> 4-hydroxy-2-oxoglutarate + L-glutamate  (cytoplasm)
   Genes: AAT2 [YLR027C]

10. gamma-glutamylcysteine synthetase (No1) (r_0460No1)
   ATP + L-cysteine + L-glutamate + 2.726e-08 holo_prot_P32477 -> ADP + H+ + L-gamma-glutamyl-L-cysteine + phosphate  (cytoplasm)
   Genes: GSH1 [YJL101C]

11. glutathione synthetase (No1) (r_0485No1)
   ATP + L-gamma-glutamyl-L-cysteine + L-glycine + 2.1368e-05 holo_prot_Q08220 -> ADP + glutathione + H+ + phosphate  (cytoplasm)
   Genes: GSH2 [YOL049W]

12. tyrosine transaminase (No1) (r_1063No1)
   3-(4-hydroxyphenyl)pyruvate + L-glutamate + 2.3148e-07 holo_prot_P53090 -> 2-oxoglutarate + L-tyrosine  (cytoplasm)
   Genes: ARO8 [YGL202W]

13. leucine transaminase (No1) (r_0699No1)
   2-oxoglutarate + L-leucine + 3.0933e-07 holo_prot_P47176 -> 4-methyl-2-oxopentanoate + L-glutamate  (cytoplasm)
   Genes: BAT2 [YJR148W]

14. aspartate transaminase (reversible) (No1) (r_0216_REVNo1)
   L-glutamate + oxaloacetate + 4.8393e-07 holo_prot_P23542 -> 2-oxoglutarate + L-aspartate  (cytoplasm)
   Genes: AAT2 [YLR027C]

15. phenylalanine transaminase (No1) (r_0851No1)
   2-oxoglutarate + L-phenylalanine + 2.3148e-07 holo_prot_P53090 -> keto-phenylpyruvate + L-glutamate  (cytoplasm)
   Genes: ARO8 [YGL202W]

16. phenylalanine transaminase (reversible) (No1) (r_0851_REVNo1)
   keto-phenylpyruvate + L-glutamate + 2.3148e-07 holo_prot_P53090 -> 2-oxoglutarate + L-phenylalanine  (cytoplasm)
   Genes: ARO8 [YGL202W]

17. tryptophan transaminase (No1) (r_1056No1)
   2-oxoglutarate + L-tryptophan + 7.9365e-07 holo_prot_P53090 -> indole-3-pyruvate + L-glutamate  (cytoplasm)
   Genes: ARO8 [YGL202W]

18. valine transaminase (reversible) (No1) (r_1087_REVNo1)
   3-methyl-2-oxobutanoate + L-glutamate + 2.584e-07 holo_prot_P47176 -> 2-oxoglutarate + L-valine  (cytoplasm)
   Genes: BAT2 [YJR148W]

19. valine transaminase (No1) (r_1087No1)
   2-oxoglutarate + L-valine + 2.2474e-07 holo_prot_P47176 -> 3-methyl-2-oxobutanoate + L-glutamate  (cytoplasm)
   Genes: BAT2 [YJR148W]

20. 2-aminoadipate transaminase (reversible) (arm) (arm_r_0018_REV)
   2-oxoglutarate + L-2-aminoadipate -> pmet_r_0018_REV  (cytoplasm)
   Genes: YER152C or ARO8 [YGL202W] or BNA3 [YJL060W]

21. 2-aminoadipate transaminase (reversible) (No1) (r_0018_REVNo1)
   9.992e-07 holo_prot_P10356 + pmet_r_0018_REV -> 2-oxoadipic acid + L-glutamate  (cytoplasm)
   Genes: YER152C

22. 2-aminoadipate transaminase (reversible) (No2) (r_0018_REVNo2)
   9.992e-07 holo_prot_P53090 + pmet_r_0018_REV -> 2-oxoadipic acid + L-glutamate  (cytoplasm)
   Genes: ARO8 [YGL202W]

23. 2-aminoadipate transaminase (reversible) (No3) (r_0018_REVNo3)
   3.6216e-05 holo_prot_P47039 + pmet_r_0018_REV -> 2-oxoadipic acid + L-glutamate  (cytoplasm)
   Genes: BNA3 [YJL060W]

24. tyrosine transaminase (reversible) (No1) (r_1063_REVNo1)
   2-oxoglutarate + L-tyrosine + 5.5556e-07 holo_prot_P53090 -> 3-(4-hydroxyphenyl)pyruvate + L-glutamate  (cytoplasm)
   Genes: ARO8 [YGL202W]

25. aspartate kinase (No1) (r_0215No1)
   ATP + L-aspartate + 1.2237e-06 holo_prot_P10869 -> 4-phospho-L-aspartate + ADP  (cytoplasm)
   Genes: HOM3 [YER052C]

26. aspartate-semialdehyde dehydrogenase (No1) (r_0219No1)
   4-phospho-L-aspartate + H+ + NADPH + 1.4635e-06 holo_prot_P13663 -> L-aspartate 4-semialdehyde + NADP(+) + phosphate  (cytoplasm)
   Genes: HOM2 [YDR158W]

27. homoserine dehydrogenase (NADH) (No1) (r_0546No1)
   H+ + L-aspartate 4-semialdehyde + NADH + 1.2302e-05 holo_prot_P31116 -> L-homoserine + NAD  (cytoplasm)
   Genes: HOM6 [YJR139C]

28. homoserine O-trans-acetylase (No1) (r_0549No1)
   acetyl-CoA + L-homoserine + 2.8935e-05 holo_prot_P08465 -> CoA + O-acetyl-L-homoserine  (cytoplasm)
   Genes: MET2 [YNL277W]

29. cystathionine gamma-synthase (No1) (r_0311No1)
   L-cysteine + O-acetyl-L-homoserine + 2.2957e-06 holo_prot_P47164 -> acetate + H+ + L-cystathionine  (cytoplasm)
   Genes: STR2 [YJR130C]

30. cystathionine b-lyase (arm) (arm_r_0308)
   H2O + L-cystathionine -> pmet_r_0308  (cytoplasm)
   Genes: IRC7 [YFR055W] or STR3 [YGL184C]

31. cystathionine b-lyase (No1) (r_0308No1)
   0.00030525 holo_prot_P43623 + pmet_r_0308 -> ammonium + L-homocysteine + pyruvate  (cytoplasm)
   Genes: IRC7 [YFR055W]

32. 5-methyltetrahydropteroyltriglutamate-homocysteine S-methyltransferase (No1) (r_0085No1)
   5-methyltetrahydropteroyltri-L-glutamic acid + L-homocysteine + 7.93651e-05 holo_prot_P05694 -> L-methionine + tetrahydropteroyltri-L-glutamic acid  (cytoplasm)
   Genes: MET6 [YER091C]

33. methionine adenosyltransferase (arm) (arm_r_0726)
   ATP + H2O + L-methionine -> pmet_r_0726  (cytoplasm)
   Genes: SAM2 [YDR502C] or SAM1 [YLR180W]

34. methionine adenosyltransferase (No1) (r_0726No1)
   3.1458 holo_prot_P19358 + pmet_r_0726 -> diphosphate + phosphate + S-adenosyl-L-methionine  (cytoplasm)
   Genes: SAM2 [YDR502C]

35. adenosylmethionine decarboxylase (No1) (r_0145No1)
   H+ + S-adenosyl-L-methionine + 0.0001634 holo_prot_P21182 -> CO2 + S-adenosylmethioninamine  (cytoplasm)
   Genes: SPE2 [YOL052C]

36. spermidine synthase (No1) (r_1001No1)
   putrescine + S-adenosylmethioninamine + 0.0001462 holo_prot_Q12074 -> 5'-S-methyl-5'-thioadenosine + H+ + spermidine  (cytoplasm)
   Genes: SPE3 [YPR069C]

37. 5'-methylthioadenosine phosphorylase (No1) (r_0075No1)
   5'-S-methyl-5'-thioadenosine + phosphate + 0.0010684 holo_prot_Q07938 -> adenine + S-methyl-5-thio-alpha-D-ribose 1-phosphate  (cytoplasm)
   Genes: MEU1 [YLR017W]

38. spermine synthase (No1) (r_1002No1)
   S-adenosylmethioninamine + spermidine + 8.6806e-06 holo_prot_Q12455 -> 5'-S-methyl-5'-thioadenosine + H+ + spermine  (cytoplasm)
   Genes: SPE4 [YLR146C]

39. homocysteine S-methyltransferase (arm) (arm_r_0544)
   L-homocysteine + S-adenosyl-L-methionine -> pmet_r_0544  (cytoplasm)
   Genes: MHT1 [YLL062C] or SAM4 [YPL273W]

40. homocysteine S-methyltransferase (No1) (r_0544No1)
   0.00073099 holo_prot_Q12525 + pmet_r_0544 -> H+ + L-methionine + S-adenosyl-L-homocysteine  (cytoplasm)
   Genes: MHT1 [YLL062C]

41. adenosylhomocysteinase (No1) (r_0144No1)
   H2O + S-adenosyl-L-homocysteine + 0.00035162 holo_prot_P39954 -> adenosine + L-homocysteine  (cytoplasm)
   Genes: SAH1 [YER043C]

42. cystathionine beta-synthase (No1) (r_0309No1)
   L-homocysteine + L-serine + 1.292e-05 holo_prot_P32582 -> H2O + L-cystathionine  (cytoplasm)
   Genes: CYS4 [YGR155W]

43. cystathionine g-lyase (No1) (r_0310No1)
   H2O + L-cystathionine + 0.00015347 holo_prot_P31373 -> 2-oxobutanoate + ammonium + L-cysteine  (cytoplasm)
   Genes: CYS3 [YAL012W]

44. O-succinylhomoserine lyase (L-cysteine) (arm) (arm_r_0815)
   L-cysteine + O-succinyl-L-homoserine -> pmet_r_0815  (cytoplasm)
   Genes: HSU1 [YLL058W] or YML082W or CYS3 [YAL012W]

45. O-succinylhomoserine lyase (L-cysteine) (No1) (r_0815No1)
   2.2957e-06 holo_prot_Q12198 + pmet_r_0815 -> H+ + L-cystathionine + succinate  (cytoplasm)
   Genes: HSU1 [YLL058W]

46. O-succinylhomoserine lyase (L-cysteine) (reversible) (arm) (arm_r_0815_REV)
   H+ + L-cystathionine + succinate -> pmet_r_0815_REV  (cytoplasm)
   Genes: HSU1 [YLL058W] or YML082W or CYS3 [YAL012W]

47. O-succinylhomoserine lyase (L-cysteine) (reversible) (No1) (r_0815_REVNo1)
   2.2957e-06 holo_prot_Q12198 + pmet_r_0815_REV -> L-cysteine + O-succinyl-L-homoserine  (cytoplasm)
   Genes: HSU1 [YLL058W]

48. O-succinylhomoserine lyase (L-cysteine) (reversible) (No2) (r_0815_REVNo2)
   2.2957e-06 holo_prot_Q04533 + pmet_r_0815_REV -> L-cysteine + O-succinyl-L-homoserine  (cytoplasm)
   Genes: YML082W

49. O-succinylhomoserine lyase (L-cysteine) (reversible) (No3) (r_0815_REVNo3)
   0.00015347 holo_prot_P31373 + pmet_r_0815_REV -> L-cysteine + O-succinyl-L-homoserine  (cytoplasm)
   Genes: CYS3 [YAL012W]

50. O-succinylhomoserine lyase (L-cysteine) (No2) (r_0815No2)
   2.2957e-06 holo_prot_Q04533 + pmet_r_0815 -> H+ + L-cystathionine + succinate  (cytoplasm)
   Genes: YML082W

51. O-succinylhomoserine lyase (L-cysteine) (No3) (r_0815No3)
   0.0018519 holo_prot_P31373 + pmet_r_0815 -> H+ + L-cystathionine + succinate  (cytoplasm)
   Genes: CYS3 [YAL012W]

52. methionine synthase (No1) (r_0727No1)
   5-methyltetrahydrofolate + L-homocysteine + 7.93651e-05 holo_prot_P05694 -> H+ + L-methionine + THF  (cytoplasm)
   Genes: MET6 [YER091C]

53. homocysteine S-methyltransferase (No2) (r_0544No2)
   0.00073099 holo_prot_Q08985 + pmet_r_0544 -> H+ + L-methionine + S-adenosyl-L-homocysteine  (cytoplasm)
   Genes: SAM4 [YPL273W]

54. methionine adenosyltransferase (No2) (r_0726No2)
   0.000476463 holo_prot_P10659 + pmet_r_0726 -> diphosphate + phosphate + S-adenosyl-L-methionine  (cytoplasm)
   Genes: SAM1 [YLR180W]

55. cystathionine b-lyase (No2) (r_0308No2)
   0.00030525 holo_prot_P53101 + pmet_r_0308 -> ammonium + L-homocysteine + pyruvate  (cytoplasm)
   Genes: STR3 [YGL184C]

56. O-acetylhomoserine (thiol)-lyase (No1) (r_0812No1)
   methanethiol + O-acetyl-L-homoserine + 1.1574e-06 holo_prot_P06106 -> acetate + H+ + L-methionine  (cytoplasm)
   Genes: MET17 [YLR303W]

57. O-acetylhomoserine (thiol)-lyase (No1) (r_0813No1)
   hydrogen sulfide + O-acetyl-L-homoserine + 2.3148e-05 holo_prot_P06106 -> acetate + H+ + L-homocysteine  (cytoplasm)
   Genes: MET17 [YLR303W]

58. homoserine dehydrogenase (NADP) (No1) (r_0547No1)
   H+ + L-aspartate 4-semialdehyde + NADPH + 1.2302e-05 holo_prot_P31116 -> L-homoserine + NADP(+)  (cytoplasm)
   Genes: HOM6 [YJR139C]

59. 2-aminoadipate transaminase (No2) (r_0018No2)
   2.3148e-07 holo_prot_P53090 + pmet_r_0018 -> 2-oxoglutarate + L-2-aminoadipate  (cytoplasm)
   Genes: ARO8 [YGL202W]

60. 2-aminoadipate transaminase (No3) (r_0018No3)
   1.8038e-07 holo_prot_P47039 + pmet_r_0018 -> 2-oxoglutarate + L-2-aminoadipate  (cytoplasm)
   Genes: BNA3 [YJL060W]

61. malate dehydrogenase, cytoplasmic (reversible) (No1) (r_0714_REVNo1)
   H+ + NADH + oxaloacetate + 3.2413e-08 holo_prot_P22133 -> (S)-malate + NAD  (cytoplasm)
   Genes: MDH2 [YOL126C]

62. malate dehydrogenase, cytoplasmic (No1) (r_0714No1)
   (S)-malate + NAD + 1.5432e-05 holo_prot_P22133 -> H+ + NADH + oxaloacetate  (cytoplasm)
   Genes: MDH2 [YOL126C]

63. 2-oxo-4-methyl-3-carboxypentanoate decarboxylation (No1) (r_0030No1)
   (2S)-2-isopropyl-3-oxosuccinate + H+ + 2.2474e-07 holo_prot_P38891 -> 4-methyl-2-oxopentanoate + CO2  (mitochondrion)
   Genes: BAT1 [YHR208W]

64. leucine transaminase (reversible) (No1) (r_0700_REVNo1)
   4-methyl-2-oxopentanoate + L-glutamate + 2.584e-07 holo_prot_P38891 -> 2-oxoglutarate + L-leucine  (mitochondrion)
   Genes: BAT1 [YHR208W]

65. isoleucine transaminase (No1) (r_0664No1)
   2-oxoglutarate + L-isoleucine + 2.584e-07 holo_prot_P38891 -> (S)-3-methyl-2-oxopentanoate + L-glutamate  (mitochondrion)
   Genes: BAT1 [YHR208W]

66. isoleucine transaminase (reversible) (No1) (r_0664_REVNo1)
   (S)-3-methyl-2-oxopentanoate + L-glutamate + 2.584e-07 holo_prot_P38891 -> 2-oxoglutarate + L-isoleucine  (mitochondrion)
   Genes: BAT1 [YHR208W]

67. L-erythro-4-hydroxyglutamate:2-oxoglutarate aminotransferase (No1) (r_0682No1)
   2-oxoglutarate + erythro-4-hydroxy-L-glutamic acid + 8.6266e-07 holo_prot_Q01802 -> 4-hydroxy-2-oxoglutarate + L-glutamate  (mitochondrion)
   Genes: AAT1 [YKL106W]

68. aspartate transaminase (No1) (r_0217No1)
   L-glutamate + oxaloacetate + 4.8393e-07 holo_prot_Q01802 -> 2-oxoglutarate + L-aspartate  (mitochondrion)
   Genes: AAT1 [YKL106W]

69. leucine transaminase (No1) (r_0700No1)
   2-oxoglutarate + L-leucine + 3.0933e-07 holo_prot_P38891 -> 4-methyl-2-oxopentanoate + L-glutamate  (mitochondrion)
   Genes: BAT1 [YHR208W]

70. valine transaminase, mitochondiral (reversible) (No1) (r_1088_REVNo1)
   3-methyl-2-oxobutanoate + L-glutamate + 2.584e-07 holo_prot_P38891 -> 2-oxoglutarate + L-valine  (mitochondrion)
   Genes: BAT1 [YHR208W]

71. valine transaminase, mitochondiral (No1) (r_1088No1)
   2-oxoglutarate + L-valine + 2.2474e-07 holo_prot_P38891 -> 3-methyl-2-oxobutanoate + L-glutamate  (mitochondrion)
   Genes: BAT1 [YHR208W]

72. cysteine synthase (arm) (arm_r_0312)
   hydrogen sulfide + O-acetyl-L-serine -> pmet_r_0312  (cytoplasm)
   Genes: MET17 [YLR303W] or MCY1 [YGR012W]

73. cysteine synthase (No1) (r_0312No1)
   1.1973e-06 holo_prot_P06106 + pmet_r_0312 -> acetate + H+ + L-cysteine  (cytoplasm)
   Genes: MET17 [YLR303W]

74. cysteine synthase (No2) (r_0312No2)
   1.1973e-06 holo_prot_P53206 + pmet_r_0312 -> acetate + H+ + L-cysteine  (cytoplasm)
   Genes: MCY1 [YGR012W]

75. L-serine deaminase (No1) (r_0689No1)
   L-serine + 6.9444e-05 holo_prot_P25379 -> ammonium + pyruvate  (cytoplasm)
   Genes: CHA1 [YCL064C]

76. L-threonine deaminase (No1) (r_0692No1)
   L-threonine + 2.6455e-05 holo_prot_P25379 -> 2-oxobutanoate + ammonium  (cytoplasm)
   Genes: CHA1 [YCL064C]

77. purine-nucleoside phosphorylase (No1) (r_0943No1)
   nicotinamide ribose + phosphate + 4.9603e-06 holo_prot_Q04179 + 4.9603e-06 holo_prot_Q05788 + 4.9603e-06 holo_prot_Q07938 -> alpha-D-ribose 1-phosphate(2-) + H+ + nicotinamide  (cytoplasm)
   Genes: URH1 [YDR400W] and MEU1 [YLR017W] and PNP1 [YLR209C]

78. aspartate transaminase (No1) (r_0218No1)
   2-oxoglutarate [peroxisome] + L-aspartate [peroxisome] + 8.6266e-07 holo_prot_P23542 [cytoplasm] -> L-glutamate [peroxisome] + oxaloacetate [peroxisome]
   Genes: AAT2 [YLR027C]

79. tyrosine transaminase (No1) (r_1065No1)
   3-(4-hydroxyphenyl)pyruvate [peroxisome] + L-glutamate [peroxisome] + 4.1459e-07 holo_prot_P23542 [cytoplasm] -> 2-oxoglutarate [peroxisome] + L-tyrosine [peroxisome]
   Genes: AAT2 [YLR027C]

80. L-erythro-4-hydroxyglutamate:2-oxoglutarate aminotransferase (No1) (r_0683No1)
   2-oxoglutarate [peroxisome] + erythro-4-hydroxy-L-glutamic acid [peroxisome] + 8.6266e-07 holo_prot_P23542 [cytoplasm] -> 4-hydroxy-2-oxoglutarate [peroxisome] + L-glutamate [peroxisome]
   Genes: AAT2 [YLR027C]

81. aspartate transaminase (reversible) (No1) (r_0218_REVNo1)
   L-glutamate [peroxisome] + oxaloacetate [peroxisome] + 4.8393e-07 holo_prot_P23542 [cytoplasm] -> 2-oxoglutarate [peroxisome] + L-aspartate [peroxisome]
   Genes: AAT2 [YLR027C]

82. malate dehydrogenase, peroxisomal (reversible) (No1) (r_0715_REVNo1)
   H+ [peroxisome] + NADH [peroxisome] + oxaloacetate [peroxisome] + 3.2413e-08 holo_prot_P32419 [cytoplasm] -> (S)-malate [peroxisome] + NAD [peroxisome]
   Genes: MDH3 [YDL078C]

83. malate dehydrogenase, peroxisomal (No1) (r_0715No1)
   (S)-malate [peroxisome] + NAD [peroxisome] + 1.5432e-05 holo_prot_P32419 [cytoplasm] -> H+ [peroxisome] + NADH [peroxisome] + oxaloacetate [peroxisome]
   Genes: MDH3 [YDL078C]

84. malate dehydrogenase (No1) (r_0713No1)
   (S)-malate + NAD + 1.4589e-06 holo_prot_P17505 -> H+ + NADH + oxaloacetate  (mitochondrion)
   Genes: MDH1 [YKL085W]

85. malate dehydrogenase (reversible) (No1) (r_0713_REVNo1)
   H+ + NADH + oxaloacetate + 1.4589e-06 holo_prot_P17505 -> (S)-malate + NAD  (mitochondrion)
   Genes: MDH1 [YKL085W]

Genes: UTR4, ADI1, YER152C, ARO8, BNA3, BAT2, BAT1, MEU1, MET6, SAH1, SPE2, HOM3, AAT2, AAT1, HOM2, IRC7, STR3, CYS4, CYS3, STR2, MET17, MCY1, GSH1, GSH2, MHT1, SAM4, HOM6, MET2, CHA1, MDH1, MDH2, MDH3, SAM2, SAM1, HSU1, YML082W, URH1, PNP1, SPE3, SPE4